RNA processing > pre-mRNA splicing > U2-type-intron-specific major spliceosome > U2 small nuclear ribonucleoprotein particle (snRNP) > U2AF pre-RNA splicing auxiliary factor heterodimer
Calamus simplicifolius, MapMan bin assignment (PLAZA 5.0)

Identifier: 16.2.1.2.11
Parent bin: RNA processing > pre-mRNA splicing > U2-type-intron-specific major spliceosome > U2 small nuclear ribonucleoprotein particle (snRNP)
Child terms with annotated genes: RNA processing > pre-mRNA splicing > U2-type-intron-specific major spliceosome > U2 small nuclear ribonucleoprotein particle (snRNP) > U2AF pre-RNA splicing auxiliary factor heterodimer > small subunit U2AF1/U2AF35 (4); RNA processing > pre-mRNA splicing > U2-type-intron-specific major spliceosome > U2 small nuclear ribonucleoprotein particle (snRNP) > U2AF pre-RNA splicing auxiliary factor heterodimer > large subunit U2AF2/U2AF65 (9)

RNA processing > pre-mRNA splicing > U2-type-intron-specific major spliceosome > U2 small nuclear ribonucleoprotein particle (snRNP) > U2AF pre-RNA splicing auxiliary factor heterodimer > small subunit U2AF1/U2AF35 (4):
CALSI_Maker00000019, CALSI_Maker00008503, CALSI_Maker00014667, CALSI_Maker00044249

RNA processing > pre-mRNA splicing > U2-type-intron-specific major spliceosome > U2 small nuclear ribonucleoprotein particle (snRNP) > U2AF pre-RNA splicing auxiliary factor heterodimer > large subunit U2AF2/U2AF65 (9):
CALSI_Maker00001157 CALSI_Maker00009492 CALSI_Maker00015020 CALSI_Maker00027329 CALSI_Maker00027890 CALSI_Maker00028299 CALSI_Maker00038522 CALSI_Maker00039857 CALSI_Maker00041112
